acetaldehyde biosynthesis I

Organism: Capsicum annuum
Source: CannuumCyc enzyme list, placed on PMN pathways by enzyme name (computationally predicted pathway/genome database)

Identifier: PWY-6333
Synonyms: anoxic acetaldehyde biosynthesis; flooding related acetaldehyde biosynthesis
Pathway class: Acetaldehyde Biosynthesis
Linked pathways: pyruvate -> glycolysis I (from glucose 6-phosphate)
Evidence in the reference record: experimental
References: PMID 12857811

Summary (from the reference record of this pathway):
Acetaldehyde is one of the products that are released by plants into the atmosphere. This compound is reactive and of immense interest to atmospheric chemists, who are not able to account for large amounts of biogenic acetaldehyde [PMID 19538397]. This pathway describes the biosynthesis of acetaldehyde under flooding conditions. Under these conditions acetaldehyde is primarily emmited from the roots. One source of acetaldehyde is ethanol, which is produced under anoxic conditions. The ethanol is reduced to acetaldehyde by alcohol dehydrogenase enzymes. Another source for acetaldehyde is pyruvate. The roots use glycosis as the main source of ATP under flooding, resulting in pyruvate formation. The pyruvate is decarboxylated by the pyruvate decarboxylase (PDC) to form acetaldehyde. Pyruvic decarboxylase (PDC) is essential for the survival of plants under anaerobic conditions [PMID 8806407]. Sequence comparison of cis-regulating signals of acetaldehyde dehydrogenase (adh) from different species such as Nicotiana tabacum, Pisum sativum and Zea mays showed that a short stretch of the promoter region may be involved in the anaerobic regulation of plant adh genes [PMID 3309331].

Steps:
1. ethanol + NAD+ <=> acetaldehyde + NADH + H+ (EC 1.1.1.1; ALCOHOL-DEHYDROG-RXN)
   enzyme: alcohol dehydrogenase, encoded by CA11g20330, CA12g10130, CA12g18000, CA01g00180, CA02g01500, CA04g10490, CA04g13110, CA04g15760, CA04g15770, CA04g22510, CA06g05620, CA06g10980, CA06g10990, CA06g20670, CA09g09900

Genes (15): CA11g20330, CA12g10130, CA12g18000, CA01g00180, CA02g01500, CA04g10490, CA04g13110, CA04g15760, CA04g15770, CA04g22510, CA06g05620, CA06g10980, CA06g10990, CA06g20670, CA09g09900
